Organism: Yoonia sediminilitoris. Proteins placed by automatic annotation (unreviewed entries).

Other members. Genes: C8N45_103137 (A0A2T6KJZ5)

Pathway: acetoin degradation (ketone degradation) in Yoonia sediminilitoris.
